A KEGG organism pathway
Organism: Luteimicrobium xylanilyticum (Prokaryotes > Bacteria > Actinomycetota > Luteimicrobium)
Genes are placed on KEGG's reference pathway by orthology. The organism may not use every step.

[Reaction sequence 1 (genes listed for only part of it)]
(1) Sulfur-carrier protein => Adenylyl-[sulfur-carrier protein]. Reaction R07459. No gene is listed for this step.
(2) Adenylyl-[sulfur-carrier protein] => Thiocarboxy-[sulfur-carrier protein]. Reaction R07461. No gene is listed for this step.
(3) New starting compound: Glycine => Iminoglycine. Glycine + Oxygen <=> Iminoglycine + Hydrogen peroxide (R07463, EC 1.4.3.19). Catalysed by glycine oxidase: KDY119_00901.
(4) 1-Deoxy-D-xylulose 5-phosphate + Iminoglycine + Thiocarboxy-[sulfur-carrier protein] => 2-[(2R,5Z)-2-Carboxy-4-methylthiazol-5(2H)-ylidene]ethyl phosphate. 1-Deoxy-D-xylulose 5-phosphate + Iminoglycine + Thiocarboxy-[sulfur-carrier protein] <=> 2-[(2R,5Z)-2-Carboxy-4-methylthiazol-5(2H)-ylidene]ethyl phosphate + Sulfur-carrier protein + 2 H2O (R10247, EC 2.8.1.10). Catalysed by thiazole synthase: thiG (KDY119_00899).
(5) 2-[(2R,5Z)-2-Carboxy-4-methylthiazol-5(2H)-ylidene]ethyl phosphate => 2-(2-Carboxy-4-methylthiazol-5-yl)ethyl phosphate. Reaction R09977. No gene is listed for this step.
(6) New starting compound: Aminoimidazole ribotide => 4-Amino-2-methyl-5-(phosphooxymethyl)pyrimidine. Aminoimidazole ribotide + S-Adenosyl-L-methionine <=> 4-Amino-2-methyl-5-(phosphooxymethyl)pyrimidine + 5'-Deoxyadenosine + L-Methionine + Formate + CO (R03472, EC 4.1.99.17). Catalysed by phosphomethylpyrimidine synthase: thiC (KDY119_03451).
(7) 4-Amino-2-methyl-5-(phosphooxymethyl)pyrimidine => 4-Amino-5-hydroxymethyl-2-methylpyrimidine diphosphate. ATP + 4-Amino-2-methyl-5-(phosphooxymethyl)pyrimidine <=> ADP + 4-Amino-5-hydroxymethyl-2-methylpyrimidine diphosphate (R04509, EC 2.7.4.7). Catalysed by hydroxymethylpyrimidine/phosphomethylpyrimidine kinase: thiD (KDY119_01550).
(8) 4-Amino-5-hydroxymethyl-2-methylpyrimidine diphosphate + 2-(2-Carboxy-4-methylthiazol-5-yl)ethyl phosphate => Thiamin monophosphate. 4-Amino-5-hydroxymethyl-2-methylpyrimidine diphosphate + 2-(2-Carboxy-4-methylthiazol-5-yl)ethyl phosphate <=> Thiamin monophosphate + Diphosphate + CO2 (R10712, EC 2.5.1.3). Catalysed by thiamine-phosphate pyrophosphorylase: thiE (KDY119_00902).
(9) Thiamin monophosphate => Thiamin diphosphate. ATP + Thiamin monophosphate <=> ADP + Thiamin diphosphate (R00617, EC 2.7.4.16). Catalysed by thiamine-monophosphate kinase: thiL (KDY119_02362).

[Reaction sequence 2 (genes listed for only part of it)]
(1) 5-(2-Hydroxyethyl)-4-methylthiazole => 4-Methyl-5-(2-phosphooxyethyl)thiazole. Reaction R04448. No gene is listed for this step.
(2) New starting compound: 4-Amino-5-hydroxymethyl-2-methylpyrimidine => 4-Amino-2-methyl-5-(phosphooxymethyl)pyrimidine. ATP + 4-Amino-5-hydroxymethyl-2-methylpyrimidine <=> ADP + 4-Amino-2-methyl-5-(phosphooxymethyl)pyrimidine (R03471, EC 2.7.1.49). Catalysed by hydroxymethylpyrimidine/phosphomethylpyrimidine kinase: thiD.
(3) 4-Amino-2-methyl-5-(phosphooxymethyl)pyrimidine => 4-Amino-5-hydroxymethyl-2-methylpyrimidine diphosphate. Reaction R04509 (thiD), as in step 7 of reaction sequence 1.
(4) 4-Amino-5-hydroxymethyl-2-methylpyrimidine diphosphate + 4-Methyl-5-(2-phosphooxyethyl)thiazole => Thiamin monophosphate. 4-Amino-5-hydroxymethyl-2-methylpyrimidine diphosphate + 4-Methyl-5-(2-phosphooxyethyl)thiazole <=> Diphosphate + Thiamin monophosphate (R03223, EC 2.5.1.3). Catalysed by thiamine-phosphate pyrophosphorylase: thiE.

[Further reactions]
* Thiamin monophosphate => Thiamine. Thiamin monophosphate + H2O <=> Thiamine + Orthophosphate (R02135, EC 3.1.3.1, 3.1.3.100). Catalysed by alkaline phosphatase: phoA (KDY119_01819); ribosome biogenesis GTPase / thiamine phosphate phosphatase: rsgA (KDY119_02546).
* Thiamin diphosphate => Thiamin monophosphate. Thiamin diphosphate + H2O <=> Thiamin monophosphate + Orthophosphate (R00615, EC 3.6.1.-). Catalysed by ribosome biogenesis GTPase / thiamine phosphate phosphatase: rsgA.
* Thiamin diphosphate => Thiamin triphosphate. Thiamin diphosphate + ADP <=> Thiamin triphosphate + AMP (R11319, EC 2.7.4.3). Catalysed by adenylate kinase: KDY119_00837.
* D-Glyceraldehyde 3-phosphate + Pyruvate => 1-Deoxy-D-xylulose 5-phosphate. Pyruvate + D-Glyceraldehyde 3-phosphate <=> 1-Deoxy-D-xylulose 5-phosphate + CO2 (R05636, EC 2.2.1.7). Catalysed by 1-deoxy-D-xylulose-5-phosphate synthase: KDY119_01961.
* [Enzyme]-cysteine + L-Cysteine => [Enzyme]-S-sulfanylcysteine. [Enzyme]-cysteine + L-Cysteine <=> [Enzyme]-S-sulfanylcysteine + L-Alanine (R07460, EC 2.8.1.7). Catalysed by cysteine desulfurase: KDY119_02428, iscS (KDY119_02099).

This pathway is Thiamine metabolism - Luteimicrobium xylanilyticum.
KEGG pathway lxl00730
Class: Metabolism > Metabolism of cofactors and vitamins
